Glycerophospholipid metabolism in Agromyces mariniharenae

Class: Membrane lipid metabolism. Proteins placed by automatic annotation (unreviewed entries).

Member: glycerol-3-phosphate dehydrogenase [NAD(P)(+)] (EC 1.1.1.94); glycerol-3-phosphate dehydrogenase (NAD(+)) (EC 1.1.1.8). Genes: gpsA (FYC51_15575, A0A5S4UWJ3)
  sn-glycerol 3-phosphate + NAD(+) = dihydroxyacetone phosphate + NADH + H(+) [RHEA:11092]
  sn-glycerol 3-phosphate + NADP(+) = dihydroxyacetone phosphate + NADPH + H(+) [RHEA:11096]
